Pathway: Selenocompound metabolism - Shewanella oneidensis
KEGG pathway son00450
Organism: Shewanella oneidensis (Prokaryotes > Bacteria > other Gammaproteobacteria > Shewanella)
Derived from the reference map by orthology, which does not show that the pathway is active here.
Class: Metabolism > Metabolism of other amino acids

Reactions:
- L-Selenocysteine => L-Alanine + Hydrogen selenide. L-Selenocysteine + Reduced acceptor <=> Hydrogen selenide + L-Alanine + Acceptor (R03599, EC 4.4.1.16). Catalysed by cysteine desulfurase / selenocysteine lyase: sufS (SO_3789).
- Hydrogen selenide => Selenophosphoric acid. ATP + Hydrogen selenide + H2O <=> AMP + Selenophosphoric acid + Orthophosphate (R03595, EC 2.7.9.3). Catalysed by selenide, water dikinase: selD (SO_0196).
- L-Seryl-tRNA(Sec) + Selenophosphoric acid => L-Selenocysteinyl-tRNA(Sec). L-Seryl-tRNA(Sec) + Selenophosphoric acid <=> L-Selenocysteinyl-tRNA(Sec) + Orthophosphate (R08219, EC 2.9.1.1). Catalysed by L-seryl-tRNA(Ser) seleniumtransferase: selA (SO_0105).
- Selenate => Adenylyl selenate. ATP + Selenate <=> Diphosphate + Adenylyl selenate (R04929, EC 2.7.7.4). Catalysed by sulfate adenylyltransferase subunit 1: cysN (SO_3726); sulfate adenylyltransferase subunit 2: cysD (SO_3727).
- L-Selenocysteine => L-Selenocystathionine. O-Phosphorylhomoserine + L-Selenocysteine <=> L-Selenocystathionine + Orthophosphate (R04944, EC 2.5.1.48). Catalysed by cystathionine gamma-synthase: metB (SO_4056).
- L-Selenocystathionine => Selenohomocysteine. L-Selenocystathionine + H2O <=> Selenohomocysteine + Ammonia + Pyruvate (R04941, EC 4.4.1.13). Catalysed by cysteine-S-conjugate beta-lyase: metC (SO_2191).
- Selenohomocysteine => L-Selenomethionine. Selenohomocysteine + 5-Methyltetrahydropteroyltri-L-glutamate <=> L-Selenomethionine + Tetrahydropteroyltri-L-glutamate (R09365, EC 2.1.1.13, 2.1.1.14). Catalysed by 5-methyltetrahydrofolate--homocysteine methyltransferase: metH (SO_1030); 5-methyltetrahydropteroyltriglutamate--homocysteine methyltransferase: metE (SO_0818).
- L-Selenomethionine => Methaneselenol. L-Selenomethionine + H2O <=> Methaneselenol + Ammonia + 2-Oxobutanoate (R04770, EC 4.4.1.11). Catalysed by methionine-gamma-lyase: mdeA (SO_1812).
- L-Selenomethionine => Selenomethionyl-tRNA(Met). ATP + L-Selenomethionine + tRNA(Met) <=> AMP + Diphosphate + Selenomethionyl-tRNA(Met) (R04773, EC 6.1.1.10). Catalysed by methionyl-tRNA synthetase: metG (SO_2619).
- L-Selenocysteine => L-Selenocystathionine. O-Succinyl-L-homoserine + L-Selenocysteine <=> L-Selenocystathionine + Succinate (R04946, EC 2.5.1.48). Catalysed by cystathionine gamma-synthase: metB.
- Selenite => Hydrogen selenide. Hydrogen selenide + 3 NADP+ + 3 H2O <=> Selenite + 3 NADPH + 5 H+ (R03596, EC 1.8.1.9). Catalysed by thioredoxin reductase (NADPH): trxB (SO_2303).
- Methylselenic acid => Methaneselenol. 2 NADPH + 2 H+ + Methylselenic acid <=> 2 NADP+ + 2 H2O + Methaneselenol (R09372, EC 1.8.1.9). Catalysed by thioredoxin reductase (NADPH): trxB.
